Pathway: SNARE interactions in vesicular transport - Hydractinia symbiolongicarpus
KEGG pathway hsy04130
Organism: Hydractinia symbiolongicarpus (Eukaryotes > Animals > other Eumetazoa > Cnidarians)
Projected from a reference pathway through KEGG orthologs, so not all of it need apply to this organism.
Class: Genetic Information Processing > Folding, sorting and degradation

[Interactions and regulation (reference wiring, genes placed by orthology)]
* 130642000 [VAMP2] activates 130623560 [STX1A]/130655984 [STX1A].
* 130662772 [VAMP4] activates 130623560 [STX1A]/130655984 [STX1A].
* 130662772 [VAMP4] activates the complex of 130614132 [STX16] + 130621903 [STX6] + 130647090 [VTI1]/130656952 [VTI1].
* 130644583 [YKT6] activates the complex of 130647090 [VTI1]/130656952 [VTI1] + 130649653 [STX8].
* 130628838 [BET1]/130628922 [BET1] activates the complex of 130613163 [SEC22] + 130640997 [GOSR2] + 130656669 [STX5].
* 130613163 [SEC22] activates the complex of 130654588 [SEC20] + 130647922 [USE1]/130650146 [USE1] + 130644339 [STX18].

[Genes]
* 130623560: syntaxin-1A-like isoform X1 [K04560]
* 130655984: syntaxin-1A-like [K04560]
* 130614132: syntaxin-16-like [K08489]
* 130656669: syntaxin-5-like [K08490]
* 130644339: syntaxin-18-like isoform X1 [K08492]
* 130647090: vesicle transport through interaction with t-SNAREs homolog 1A-like [K08493]
* 130656952: vesicle transport through interaction with t-SNAREs homolog 1B-like [K08493]
* 130640895: Golgi SNAP receptor complex member 1-like [K08495]
* 130640997: Golgi SNAP receptor complex member 2-like [K08496]
* 130654588: vesicle transport protein SEC20-like [K08497]
* 130621903: syntaxin-6-like [K08498]
* 130649653: syntaxin-8-like [K08501]
* 130628838: BET1 homolog [K08504]
* 130628922: BET1-like protein [K08504]
* 130647922: vesicle transport protein USE1-like [K08507]
* 130650146: vesicle transport protein USE1-like [K08507]
* 130623481: soluble NSF attachment protein 29-like isoform X1 [K08509]
* 130662772: vesicle-associated membrane protein 4-like isoform X1 [K08513]
* 130653953: uncharacterized protein LOC130653953 [K08515]
* 130655011: vesicle-associated membrane protein 7-like [K08515]
* 130644583: synaptobrevin homolog YKT6-like [K08516]
* 130613163: vesicle-trafficking protein SEC22b-like [K08517]
* 130642000: vesicle-associated membrane protein 3-like isoform X1 [K13504]
